Organism: Durio zibethinus
Source: MapMan bin assignment (PLAZA 5.0)

Genes assigned to this bin (2):
- Duzib251G0571
- Duzib268G0982

MapMan bin: Protein homeostasis > ubiquitin-proteasome system > 26S proteasome > 20S core particle > beta-type components > component beta type-5
Identifier: 19.2.5.1.2.5
Parent bin: Protein homeostasis > ubiquitin-proteasome system > 26S proteasome > 20S core particle > beta-type components
